MapMan bin: Chromatin organisation > post-translational histone modification > histone lysine methylation > COMPASS histone trimethylation complex
Species: Capsicum annuum
Database: MapMan bin assignment (PLAZA 5.0)
Identifier: 12.3.3.1
Parent bin: Chromatin organisation > post-translational histone modification > histone lysine methylation
Child terms with annotated genes: Chromatin organisation > post-translational histone modification > histone lysine methylation > COMPASS histone trimethylation complex > component ASH2 (1)

Chromatin organisation > post-translational histone modification > histone lysine methylation > COMPASS histone trimethylation complex > component ASH2 (1):
- CAN.G717.4
